UMP biosynthesis via salvage pathway in Shewanella fodinae

Class: Pyrimidine metabolism. Proteins placed by automatic annotation (unreviewed entries).

Sub-pathway: UMP from uridine
Step 1 of 1: uridine/cytidine kinase (EC 2.7.1.48). Genes: udk (EDC91_11449, A0A4R2F9G0)
  uridine + ATP = UMP + ADP + H(+) [RHEA:16825]
  cytidine + ATP = CMP + ADP + H(+) [RHEA:24674]

Sub-pathway: uracil from uridine (phosphorylase route)
Step 1 of 1: uridine phosphorylase (EC 2.4.2.3); pyrimidine-nucleoside phosphorylase (EC 2.4.2.2). Genes: EDC91_101229 (A0A4R2FMQ8)
  uridine + phosphate = alpha-D-ribose 1-phosphate + uracil [RHEA:24388]

Sub-pathway: UMP from uracil
Step 1 of 1: uracil phosphoribosyltransferase (EC 2.4.2.9). Genes: upp (EDC91_11428, A0A4V6NM92)
  UMP + diphosphate = 5-phospho-alpha-D-ribose 1-diphosphate + uracil [RHEA:13017]
